Organism: Nicator chloris. Proteins placed by automatic annotation (unreviewed entries).

Sub-pathway: isopentenyl diphosphate from (R)-mevalonate
Step 1 of 3: mevalonate kinase (EC 2.7.1.36). Genes: Mvk (NICCHL_R01541, A0A852HIS0)
  (R)-mevalonate + ATP = (R)-5-phosphomevalonate + ADP + H(+) [RHEA:17065]

Not placed at a step:
Other members. Genes: Pmvk (NICCHL_R01728, A0A852IEH7)

Pathway: isopentenyl diphosphate biosynthesis via mevalonate pathway (isoprenoid biosynthesis) in Nicator chloris.
